NAD(+) biosynthesis in Phytophthora kernoviae

Class: Cofactor biosynthesis. Proteins placed by automatic annotation (unreviewed entries).

Sub-pathway: NAD(+) from deamido-NAD(+) (L-Gln route)
Step 1 of 1: NAD(+) synthase (glutamine-hydrolyzing) (EC 6.3.5.1). Genes: BBO99_00000081 (A0A3R7H6U3)
  deamido-NAD(+) + L-glutamine + ATP + H2O = L-glutamate + AMP + diphosphate + NAD(+) + H(+) [RHEA:24384]

Sub-pathway: iminoaspartate from L-aspartate (oxidase route)
Step 1 of 1: L-aspartate oxidase (EC 1.4.3.16). Genes: BBO99_00000174 (A0A3R7IEF7)
  L-aspartate + O2 = iminosuccinate + H2O2 [RHEA:25876]

Sub-pathway: nicotinate D-ribonucleotide from nicotinate
Step 1 of 1: nicotinate phosphoribosyltransferase (EC 6.3.4.21). Genes: BBO99_00001621 (A0A3R7HCJ9)
  5-phospho-alpha-D-ribose 1-diphosphate + nicotinate + ATP + H2O = nicotinate beta-D-ribonucleotide + ADP + phosphate + diphosphate [RHEA:36163]

Sub-pathway: quinolinate from iminoaspartate
Step 1 of 1: quinolinate synthase (EC 2.5.1.72). Genes: BBO99_00006933 (A0A3R7H2Y9)
  iminosuccinate + dihydroxyacetone phosphate = quinolinate + phosphate + 2 H2O + H(+) [RHEA:25888]

Sub-pathway: nicotinate D-ribonucleotide from quinolinate
Step 1 of 1: nicotinate-nucleotide diphosphorylase (carboxylating) (EC 2.4.2.19). Genes: BBO99_00003244 (A0A3R7JF79)
  nicotinate beta-D-ribonucleotide + CO2 + diphosphate = quinolinate + 5-phospho-alpha-D-ribose 1-diphosphate + 2 H(+) [RHEA:12733]
